One subsystem of AGORA2 Clostridioides difficile ERR1204032, a genome-scale metabolic model of Clostridioides difficile ERR1204032, version 2.01: 51 reactions and 25 genes.

reaction | equation | compartment | EC | gene rule | PMID
CDP-glycerol polyglycerophosphate glycerophosphotransferase | N-Acetyl-beta-D-mannosaminyl-1,4-N-acetyl-D- glucosaminyldiphosphoundecaprenol + 45 CDPglycerol <=> 45 CMP + 45 H+ + Prenol-45n teichoic acid | cytosol | - | - | -
D-alanine-polyphosphoribitol ligase | 45 D-alanine + 45 ATP + Prenol-45n teichoic acid => 45 AMP + 45 H2O + 45 Diphosphate + Prenol-45n teichoic acid-alanine substituted | cytosol | - | ERR1204032.contigs.RAST.CDS.3737 and ERR1204032.contigs.RAST.CDS.3739 and ERR1204032.contigs.RAST.CDS.3736 and ERR1204032.contigs.RAST.CDS.3738 | -
Teichoic acid D-alanine substituted export | Peptidoglycan polymer (n-1 subunits) + Prenol-45n teichoic acid-alanine substituted <=> glycerol teichoic acid (n=45), linked, D-ala substituted + Undecaprenyl phosphate | cytosol | - | - | -
UDP-N-acetylglucosamine:undecaprenylphosphate N-acetylglucosamine -1-phosphate transferase | UDP-N-acetyl-alpha-D-glucosamine(2-) + Undecaprenyl phosphate => UMP + Undecaprenyl diphospho N-acetyl-glucosamine | cytosol | 2.7.8.33 | - | -
Minor teichoic acid synthesis (n=30) | H2O + 30 UDP-N-acetyl-D-galactosamine(2-) + 30 UDPglucose <=> minor teichoic acid (acetylgalactosamine glucose phosphate, n=30) + 30 UDP + 30 UMP | cytosol | - | - | -
teichuronic acid n=45 unlinked GalNAc-GlcA repeated | 45 UDP-N-acetyl-D-galactosamine(2-) + 45 UDP-D-glucuronate <=> 45 H+ + teichuronic acid (GlcA + GalNac, 45 repeating unit) + 45 UDP + 45 UMP | cytosol | - | unknown genes and (ERR1204032.contigs.RAST.CDS.594 or ERR1204032.contigs.RAST.CDS.596) and unknown genes | -
phospho-N-acetylmuramoyl-pentapeptide-transferase (gamma-glutamate) | UDP-N-acetylmuramoyl-L-alanyl-gamma-D-glutamyl-L-lysyl-D-alanyl-D-alanine + Undecaprenyl phosphate => Undecaprenyl-diphospho-N-acetylmuramoyl-L-alanyl-gamma-D-glutamyl-L-lysyl-D-alanyl-D-alanine + UMP | cytosol | 2.7.8.13 | ERR1204032.contigs.RAST.CDS.2200 | -
UDP-N-acetylglucosamine-N-acetylmuramyl-(pentapeptide)pyrophosphoryl-undecaprenol N-acetylglucosamine transferase | Undecaprenyl-diphospho-N-acetylmuramoyl-L-alanyl-gamma-D-glutamyl-L-lysyl-D-alanyl-D-alanine + UDP-N-acetyl-alpha-D-glucosamine(2-) => H+ + Undecaprenyl-diphospho-N-acetylmuramoyl-(N-acetylglucosamine)-L-alanyl-gamma-D-glutamyl-L-lysyl-D-alanyl-D-alanine + UDP | cytosol | 2.4.1.227 | ERR1204032.contigs.RAST.CDS.2203 | -
phospho-N-acetylmuramoyl-pentapeptide-transferase (meso-2,6-diaminopimelate) | Undecaprenyl phosphate + UDP-N-acetylmuramoyl-L-alanyl-D-glutamyl-meso-2,6-diaminopimeloyl-D-alanyl-D-alanine => Undecaprenyl-diphospho-N-acetylmuramoyl-L-alanyl-D-glutamyl-meso-2,6-diaminopimeloyl-D-alanyl-D-alanine + UMP | cytosol | 2.7.8.13 | ERR1204032.contigs.RAST.CDS.2200 | -
UDP-N-acetylglucosamine-N-acetylmuramyl-(pentapeptide)pyrophosphoryl-undecaprenol N-acetylglucosamine transferase | UDP-N-acetyl-alpha-D-glucosamine(2-) + Undecaprenyl-diphospho-N-acetylmuramoyl-L-alanyl-D-glutamyl-meso-2,6-diaminopimeloyl-D-alanyl-D-alanine => H+ + Undecaprenyl-diphospho-N-acetylmuramoyl-(N-acetylglucosamine)-L-ala-D-glu-meso-2,6-diaminopimeloyl-D-ala-D-ala + UDP | cytosol | 2.4.1.227 | ERR1204032.contigs.RAST.CDS.2203 | -
Peptidoglycan subunit synthesis | Peptidoglycan polymer (n-1 subunits) + H+ + Undecaprenyl-diphospho-N-acetylmuramoyl-(N-acetylglucosamine)-L-ala-D-glu-meso-2,6-diaminopimeloyl-D-ala-D-ala => Peptidoglycan polymer (n subunits) + CO2 + Undecaprenyl diphosphate | cytosol | - | ERR1204032.contigs.RAST.CDS.2678 | -
undecaprenyl-diphosphatase | H2O + Undecaprenyl diphosphate => H+ + phosphate + Undecaprenyl phosphate | cytosol | 3.6.1.27 | ERR1204032.contigs.RAST.CDS.3662 or ERR1204032.contigs.RAST.CDS.1954 | -
Teichoic acid glucose substituted export | Peptidoglycan polymer (n-1 subunits) + Prenol-45n teichoic acid-glucose substituted <=> glycerol teichoic acid (n=45), linked, glucose substituted + Undecaprenyl phosphate | cytosol | - | - | -
Teichoic acid unsubstituted export | Peptidoglycan polymer (n-1 subunits) + Prenol-45n teichoic acid <=> glycerol teichoic acid (n=45), linked, unsubstituted + Undecaprenyl phosphate | cytosol | - | - | -
Polyglycerol-phosphate alpha-glucosyltransferase | Prenol-45n teichoic acid + 45 UDPglucose <=> 45 H+ + Prenol-45n teichoic acid-glucose substituted + 45 UDP | cytosol | - | - | -
Ethanolamine ammonia-lyase | Ethanolamine => Acetaldehyde + Ammonium | cytosol | 4.3.1.7 | ERR1204032.contigs.RAST.CDS.1648 or ERR1204032.contigs.RAST.CDS.1649 | -
glucosamine-1-phosphate N-acetyltransferase | Acetyl-CoA + D-Glucosamine 1-phosphate => N-Acetyl-D-glucosamine 1-phosphate + CoA + H+ | cytosol | 2.3.1.157 | ERR1204032.contigs.RAST.CDS.1237 and ERR1204032.contigs.RAST.CDS.1237 | -
Hexadecanoyl(palmitoyl)-glycerol-3-phosphate O-acyltransferase | Glycerol 3-phosphate + fa6coa,Iso-C16:0 CoA Isohexadecanoyl-CoA <=> 1-hexadecanoyl-sn-glycerol 3-phosphate + CoA | cytosol | - | ERR1204032.contigs.RAST.CDS.2223 and ERR1204032.contigs.RAST.CDS.1846 | -
isoheptadecanoyl-UDP-glucosyltransferase (monoglucosyl) | 1,2-Diisoheptadecanoyl-sn-glycerol + UDPglucose <=> H+ + Monoglucosyl-1,2 diisoheptadecanoylglycerol + UDP | cytosol | - | ERR1204032.contigs.RAST.CDS.644 | -
isoheptadecanoyl-UDP-glucosyltransferase (diglucosyl) | Monoglucosyl-1,2 diisoheptadecanoylglycerol + UDPglucose <=> Diglucosyl-1,2 diisoheptadecanoylglycerol + H+ + UDP | cytosol | - | ERR1204032.contigs.RAST.CDS.644 | -
isopentadecanoyl-UDP-glucosyltransferase (monoglucosyl) | 1,2-Diisopentadecanoyl-sn-glycerol + UDPglucose <=> H+ + Monoglucosyl-1,2 diisopentadecanoylglycerol + UDP | cytosol | - | ERR1204032.contigs.RAST.CDS.644 | -
isopentadecanoyl-UDP-glucosyltransferase (diglucosyl) | Monoglucosyl-1,2 diisopentadecanoylglycerol + UDPglucose <=> Diglucosyl-1,2 diisopentadecanoylglycerol + H+ + UDP | cytosol | - | ERR1204032.contigs.RAST.CDS.644 | -
isotetradecanoyl-UDP-glucosyltransferase (monoglucosyl) | 1,2-Diisotetradecanoyl-sn-glycerol + UDPglucose <=> H+ + Monoglucosyl-1,2 diisotetradecanoylglycerol + UDP | cytosol | - | ERR1204032.contigs.RAST.CDS.644 | -
isotetradecanoyl-UDP-glucosyltransferase (diglucosyl) | Monoglucosyl-1,2 diisotetradecanoylglycerol + UDPglucose <=> Diglucosyl-1,2 diisotetradecanoylglycerol + H+ + UDP | cytosol | - | ERR1204032.contigs.RAST.CDS.644 | -
isohexadecanoyl-UDP-glucosyltransferase (monoglucosyl) | 1,2-Diisohexadecanoyl-sn-glycerol + UDPglucose <=> H+ + Monoglucosyl-1,2 diisohexadecanoylglycerol + UDP | cytosol | - | ERR1204032.contigs.RAST.CDS.644 | -
isohexadecanoyl-UDP-glucosyltransferase (diglucosyl) | Monoglucosyl-1,2 diisohexadecanoylglycerol + UDPglucose <=> Diglucosyl-1,2 diisohexadecanoylglycerol + H+ + UDP | cytosol | - | ERR1204032.contigs.RAST.CDS.644 | -
Myristoyl-UDP-glucosyltransferase monoglucosyl | 1,2-Diacyl-sn-glycerol (ditetradecanoyl, n-C14:0) + UDPglucose <=> H+ + Monoglucosyl-1,2 dimyristoylglycerol + UDP | cytosol | - | ERR1204032.contigs.RAST.CDS.644 | -
Myristoyl-UDP-glucosyltransferase diglucosyl | Monoglucosyl-1,2 dimyristoylglycerol + UDPglucose <=> Diglucosyl-1,2 dimyristoylglycerol + H+ + UDP | cytosol | - | ERR1204032.contigs.RAST.CDS.644 | -
phosphoglucosamine mutase | D-Glucosamine 1-phosphate <=> D-Glucosamine 6-phosphate | cytosol | 5.4.2.10 | ERR1204032.contigs.RAST.CDS.959 | -
Palmitoyl-UDP-glucosyltransferase monoglucosyl | 1,2-Diacyl-sn-glycerol (dihexadecanoyl, n-C16:0) + UDPglucose <=> H+ + Monoglucosyl-1,2 dipalmitoylglycerol + UDP | cytosol | - | ERR1204032.contigs.RAST.CDS.644 | -
Palmitoyl-UDP-glucosyltransferase diglucosyl | Monoglucosyl-1,2 dipalmitoylglycerol + UDPglucose <=> Diglucosyl-1,2 dipalmitoylglycerol + H+ + UDP | cytosol | - | ERR1204032.contigs.RAST.CDS.644 | -
Stearoyl-glycerol-3-phosphate O-acyltransferase | Glycerol 3-phosphate + Stearoyl-CoA (n-C18:0CoA) => 1-octadecanoyl-sn-glycerol 3-phosphate + CoA | cytosol | - | ERR1204032.contigs.RAST.CDS.2223 and ERR1204032.contigs.RAST.CDS.1846 | -
Stearoyl-UDP-glucosyltransferase monoglucosyl | 1,2-Diacyl-sn-glycerol (dioctadecanoyl, n-C18:0) + UDPglucose => H+ + Monoglucosyl-1,2 distearoylglycerol + UDP | cytosol | - | ERR1204032.contigs.RAST.CDS.644 | -
Stearoyl-UDP-glucosyltransferase diglucosyl | Monoglucosyl-1,2 distearoylglycerol + UDPglucose => Diglucosyl-1,2 distearoylglycerol + H+ + UDP | cytosol | - | ERR1204032.contigs.RAST.CDS.644 | -
Tetradecanoyl-CoA(myristoyl)-glycerol-3-phosphate O-acyltransferase | Glycerol 3-phosphate + Tetradecanoyl-CoA (n-C14:0CoA) <=> 1-tetradecanoyl-sn-glycerol 3-phosphate + CoA | cytosol | - | ERR1204032.contigs.RAST.CDS.1846 and ERR1204032.contigs.RAST.CDS.2223 | -
DTDP-4-Dehydrorhamnose 3, 5-Epimerase | dTDP-4-dehydro-6-deoxy-alpha-D-glucose(2-) => dTDP-4-dehydro-6-deoxy-L-mannose(2-) | cytosol | 5.1.3.13 | ERR1204032.contigs.RAST.CDS.1080 | -
Myristoyl-lipoteichoic acid synthesis n=24 unlinked D-alanine substituted | 24 D-alanine + 24 ATP + Myristoyllipoteichoic acid (n=24), linked, unsubstituted => 24 AMP + 24 H2O + Myristoyllipoteichoic acid (n=24), linked, D-alanine substituted + 24 Diphosphate | cytosol | - | ERR1204032.contigs.RAST.CDS.3736 | -
Palmitoyl-lipoteichoic acid synthesis n=24 unlinked D-alanine substituted | 24 D-alanine + 24 ATP + Palmitoyllipoteichoic acid (n=24), linked, unsubstituted => 24 AMP + 24 H2O + Palmitoyllipoteichoic acid (n=24), linked, D-alanine substituted + 24 Diphosphate | cytosol | - | ERR1204032.contigs.RAST.CDS.3736 | -
Stearoyl-lipoteichoic acid synthesis n=24 unlinked D-alanine substituted | 24 D-alanine + 24 ATP + Stearoyllipoteichoic acid (n=24), linked, unsubstituted => 24 AMP + 24 H2O + 24 Diphosphate + Stearoyllipoteichoic acid (n=24), linked, D-alanine substituted | cytosol | - | ERR1204032.contigs.RAST.CDS.3736 | -
Anteisopentadecanoyl-lipoteichoic acid synthesis n=24 unlinked D-alanine substituted | Anteisopentadecanoyllipoteichoic acid (n=24), linked, unsubstituted + 24 D-alanine + 24 ATP => Anteisopentadecanoyllipoteichoic acid (n=24), linked, D-alanine substituted + 24 AMP + 24 H2O + 24 Diphosphate | cytosol | - | ERR1204032.contigs.RAST.CDS.3736 | -
Anteisoheptadecanoyl-lipoteichoic acid synthesis n=24 unlinked D-alanine substituted | Anteisoheptadecanoyllipoteichoic acid (n=24), linked, unsubstituted + 24 D-alanine + 24 ATP => Anteisoheptadecanoyllipoteichoic acid (n=24), linked, D-alanine substituted + 24 AMP + 24 H2O + 24 Diphosphate | cytosol | - | ERR1204032.contigs.RAST.CDS.3736 | -
Isotetradecanoyl-lipoteichoic acid synthesis n=24 unlinked D-alanine substituted | 24 D-alanine + 24 ATP + Isotetradecanoyllipoteichoic acid (n=24), linked, unsubstituted => 24 AMP + 24 H2O + Isotetradecanoyllipoteichoic acid (n=24), linked, D-alanine substituted + 24 Diphosphate | cytosol | - | ERR1204032.contigs.RAST.CDS.3736 | -
Isopentadecanoyl-lipoteichoic acid synthesis n=24 unlinked D-alanine substituted | 24 D-alanine + 24 ATP + Isopentadecanoyllipoteichoic acid (n=24), linked, unsubstituted => 24 AMP + 24 H2O + Isopentadecanoyllipoteichoic acid (n=24), linked, D-alanine substituted + 24 Diphosphate | cytosol | - | ERR1204032.contigs.RAST.CDS.3736 | -
Isohexadecanoyl-lipoteichoic acid synthesis n=24 unlinked D-alanine substituted | 24 D-alanine + 24 ATP + Isohexadecanoyllipoteichoic acid (n=24), linked, unsubstituted => 24 AMP + 24 H2O + Isohexadecanoyllipoteichoic acid (n=24), linked, D-alanine substituted + 24 Diphosphate | cytosol | - | ERR1204032.contigs.RAST.CDS.3736 | -
Isoheptadecanoyl-lipoteichoic acid synthesis n=24 unlinked D-alanine substituted | 24 D-alanine + 24 ATP + Isoheptadecanoyllipoteichoic acid (n=24), linked, unsubstituted => 24 AMP + 24 H2O + Isoheptadecanoyllipoteichoic acid (n=24), linked, D-alanine substituted + 24 Diphosphate | cytosol | - | ERR1204032.contigs.RAST.CDS.3736 | -
UDP-N-acetylenolpyruvoylglucosamine reductase | H+ + NADPH + UDP-N-acetyl-3-O-(1-carboxyvinyl)-D-glucosamine => NADP+ + UDP-N-acetylmuramate | cytosol | 1.1.1.158 | ERR1204032.contigs.RAST.CDS.3108 | -
UDP-N-acetylmuramoyl-L-alanine synthetase | L-alanine + ATP + UDP-N-acetylmuramate => ADP + H+ + phosphate + UDP-N-acetylmuramoyl-L-alanine | cytosol | 6.3.2.8 | ERR1204032.contigs.RAST.CDS.1234 | -
UDP-N-acetylmuramoyl-L-alanyl-D-glutamate synthetase | ATP + D-Glutamate + UDP-N-acetylmuramoyl-L-alanine => ADP + H+ + phosphate + UDP-N-acetylmuramoyl-L-alanyl-D-glutamate | cytosol | 6.3.2.9 | ERR1204032.contigs.RAST.CDS.2201 | -
UDP-N-acetylmuramoyl-L-alanyl-D-glutamyl-meso-2,6-diaminopimelate synthetase | meso-2,6-Diaminoheptanedioate + ATP + UDP-N-acetylmuramoyl-L-alanyl-D-glutamate => ADP + H+ + phosphate + UDP-N-acetylmuramoyl-L-alanyl-D-gamma-glutamyl-meso-2,6-diaminopimelate | cytosol | 6.3.2.13 | ERR1204032.contigs.RAST.CDS.2190 | -
UDP-N-acetylmuramoyl-L-alanyl-D-glutamyl-meso-2,6-diaminopimeloyl-D-alanyl-D-alanine synthetase | D-Alanyl-D-alanine + ATP + UDP-N-acetylmuramoyl-L-alanyl-D-gamma-glutamyl-meso-2,6-diaminopimelate => ADP + H+ + phosphate + UDP-N-acetylmuramoyl-L-alanyl-D-glutamyl-meso-2,6-diaminopimeloyl-D-alanyl-D-alanine | cytosol | 6.3.2.15 | - | -
Undecaprenyl diphosphate synthase | Farnesyl diphosphate + 8 Isopentenyl diphosphate => 8 Diphosphate + Undecaprenyl diphosphate | cytosol | 2.5.1.31 | ERR1204032.contigs.RAST.CDS.606 or ERR1204032.contigs.RAST.CDS.2359 | -

Genes: ERR1204032.contigs.RAST.CDS.3737, ERR1204032.contigs.RAST.CDS.3739, ERR1204032.contigs.RAST.CDS.3736, ERR1204032.contigs.RAST.CDS.3738, ERR1204032.contigs.RAST.CDS.1648, ERR1204032.contigs.RAST.CDS.1649, ERR1204032.contigs.RAST.CDS.1237, ERR1204032.contigs.RAST.CDS.2223, ERR1204032.contigs.RAST.CDS.1846, ERR1204032.contigs.RAST.CDS.644, ERR1204032.contigs.RAST.CDS.2200, ERR1204032.contigs.RAST.CDS.2678, ERR1204032.contigs.RAST.CDS.959, ERR1204032.contigs.RAST.CDS.1080, ERR1204032.contigs.RAST.CDS.594, ERR1204032.contigs.RAST.CDS.596, ERR1204032.contigs.RAST.CDS.2190, ERR1204032.contigs.RAST.CDS.2203, ERR1204032.contigs.RAST.CDS.2201, ERR1204032.contigs.RAST.CDS.1234, ERR1204032.contigs.RAST.CDS.3108, ERR1204032.contigs.RAST.CDS.3662, ERR1204032.contigs.RAST.CDS.1954, ERR1204032.contigs.RAST.CDS.606, ERR1204032.contigs.RAST.CDS.2359

Subsystem: Cell wall biosynthesis